# Amino acid metabolism > amino acid racemization

Organism: Sorghum bicolor
Source: MapMan bin assignment (PLAZA 5.0)

Amino acid metabolism > amino acid racemization > PLP-dependent serine racemase (1):
LOC110436334

Amino acid metabolism > amino acid racemization > PLP-independent amino acid racemase (3):
- LOC110434028 (uncharacterized isomerase BH0283-like)
- LOC8054630 (uncharacterized isomerase BH0283)
- LOC8063209 (uncharacterized isomerase PA2770)

Identifier: 4.3
Parent bin: Amino acid metabolism
Child terms with annotated genes: Amino acid metabolism > amino acid racemization > PLP-dependent serine racemase (1); Amino acid metabolism > amino acid racemization > PLP-independent amino acid racemase (3)
